A KEGG organism pathway
Organism: Pediococcus acidilactici (Prokaryotes > Bacteria > Bacilli > Pediococcus)
Derived from the reference map by orthology, which does not show that the pathway is active here.

[Reactions]
Propanoyl phosphate <=> Propanoyl-CoA. Propanoyl-CoA + Orthophosphate <=> Propanoyl phosphate + CoA (R00921, EC 2.3.1.222, 2.3.1.8). Catalysed by phosphate acetyltransferase: A4V11_08405; phosphate propanoyltransferase: A4V11_08125.
Enzyme N6-(dihydrolipoyl)lysine => Enzyme N6-(lipoyl)lysine. Enzyme N6-(dihydrolipoyl)lysine + NAD+ <=> Enzyme N6-(lipoyl)lysine + NADH + H+ (R07618, EC 1.8.1.4). Catalysed by dihydrolipoyl dehydrogenase: A4V11_06360.
Propanoate <=> Propanoyl phosphate. ATP + Propanoate <=> ADP + Propanoyl phosphate (R01353, EC 2.7.2.1). Catalysed by acetate kinase: A4V11_08160, A4V11_08400, A4V11_06705.
Acetyl-CoA => Malonyl-CoA. ATP + Acetyl-CoA + HCO3- <=> ADP + Orthophosphate + Malonyl-CoA (R00742, EC 6.4.1.2). Catalysed by acetyl-CoA carboxylase, biotin carboxylase subunit: A4V11_01250, A4V11_04960; acetyl-CoA carboxylase carboxyl transferase subunit alpha: A4V11_01260, A4V11_04950; acetyl-CoA carboxylase carboxyl transferase subunit beta: A4V11_01255, A4V11_04955; acetyl-CoA carboxylase biotin carboxyl carrier protein: A4V11_01240, A4V11_04965.
2-Hydroxybutanoic acid <=> 2-Oxobutanoate. 2-Hydroxybutanoic acid + NAD+ <=> 2-Oxobutanoate + NADH + H+ (R01000, EC 1.1.1.27). Catalysed by L-lactate dehydrogenase: A4V11_07695, A4V11_05190.
Propane-1,2-diol => Propanal. Propane-1,2-diol <=> Propanal + H2O (R02376, EC 4.2.1.28). Catalysed by propanediol dehydratase large subunit: pduC (A4V11_08090); propanediol dehydratase medium subunit: A4V11_08095; propanediol dehydratase small subunit: A4V11_08100.
Propanal => Propane-1-ol. Propane-1-ol + NAD+ <=> Propanal + NADH + H+ (R02377, EC 1.1.1.202). Catalysed by 1,3-propanediol dehydrogenase: A4V11_00505; 1-propanol dehydrogenase: A4V11_08155.
Propanal => Propanoyl-CoA. Propanal + NAD+ + CoA <=> Propanoyl-CoA + NADH + H+ (R09097, EC 1.2.1.87). Catalysed by propionaldehyde dehydrogenase: A4V11_08150.

[Compounds on the reference map, across all species]
Acetyl-CoA; Succinate; Thiamin diphosphate; Malonyl-CoA; Succinyl-CoA; beta-Alanine; Propanoyl-CoA; 2-Oxobutanoate; Glycerone phosphate; Propanoate; (S)-Lactate; 3-Oxopropanoate; (S)-Lactaldehyde; Propanal; Acrylic acid; Methylglyoxal; Propane-1,2-diol; (S)-Methylmalonyl-CoA; Propynoate; Lactoyl-CoA; Propenoyl-CoA; 3-Hydroxypropanoate; (R)-Methylmalonyl-CoA; Methylmalonate; 2-Methylcitrate; beta-Alanyl-CoA; Propanoyl phosphate; (Z)-But-2-ene-1,2,3-tricarboxylate; (2S,3R)-3-Hydroxybutane-1,2,3-tricarboxylate; Hydroxyacetone; 3-Hydroxypropionyl-CoA; Propane-1-ol; Propionyladenylate; 2-Hydroxybutanoic acid; 3-Oxopropionyl-CoA; (S)-Methylmalonate semialdehyde; Enzyme N6-(lipoyl)lysine; Enzyme N6-(dihydrolipoyl)lysine; 2-(alpha-Hydroxypropyl)thiamine diphosphate; Enzyme N6-(S-propyldihydrolipoyl)lysine; 2-Methyl-trans-aconitate

This pathway is Propanoate metabolism - Pediococcus acidilactici.
KEGG pathway paci00640
Class: Metabolism > Carbohydrate metabolism

[Related pathways]
Glycolysis / Gluconeogenesis; Citrate cycle (TCA cycle); Glycine, serine and threonine metabolism; Cysteine and methionine metabolism; Valine, leucine and isoleucine degradation; Pyruvate metabolism; C5-Branched dibasic acid metabolism; Pantothenate and CoA biosynthesis
